5-methoxycarbonylmethyl-2-thiouridine-tRNA biosynthesis in Oreotrochilus melanogaster

Class: tRNA modification. Proteins placed by automatic annotation (unreviewed entries).

Other members. Genes: Elp4 (OREMEL_R08933, A0A7L3NB26), Urm1 (OREMEL_R07989, A0A7L3NHC1), Elp2 (OREMEL_R07740, A0A7L3NPU5)
